MapMan bin: RNA processing > organelle machinery > post-transcriptional gene expression regulation > plastidial mRNA processing factor (DG1)
Species: Brachypodium distachyon
Database: MapMan bin assignment (PLAZA 5.0)
Identifier: 16.11.5.11
Parent bin: RNA processing > organelle machinery > post-transcriptional gene expression regulation

Genes assigned to this bin (1):
- LOC100830288 (pentatricopeptide repeat-containing protein At5g67570, chloroplastic)
